# Phenylalanine, tyrosine and tryptophan biosynthesis - Pseudoblastomonas marina
KEGG pathway bmaa00400
Organism: Pseudoblastomonas marina (Prokaryotes > Bacteria > Alphaproteobacteria > Pseudoblastomonas)
Projected from a reference pathway through KEGG orthologs, so not all of it need apply to this organism.
Class: Metabolism > Amino acid metabolism

## Shikimate pathway, phosphoenolpyruvate + erythrose-4P => chorismate (module M00022, complete in this genome)
(1) Phosphoenolpyruvate + D-Erythrose 4-phosphate => 2-Dehydro-3-deoxy-D-arabino-heptonate 7-phosphate. Phosphoenolpyruvate + D-Erythrose 4-phosphate + H2O <=> 2-Dehydro-3-deoxy-D-arabino-heptonate 7-phosphate + Orthophosphate (R01826, EC 2.5.1.54). Catalysed by 3-deoxy-7-phosphoheptulonate synthase: T8S45_07520.
(2) 2-Dehydro-3-deoxy-D-arabino-heptonate 7-phosphate => 3-Dehydroquinate. 2-Dehydro-3-deoxy-D-arabino-heptonate 7-phosphate <=> 3-Dehydroquinate + Orthophosphate (R03083, EC 4.2.3.4). Catalysed by 3-dehydroquinate synthase: aroB (T8S45_04885).
(3) 3-Dehydroquinate <=> 3-Dehydroshikimate. 3-Dehydroquinate <=> 3-Dehydroshikimate + H2O (R03084, EC 4.2.1.10). Catalysed by 3-dehydroquinate dehydratase II: T8S45_06215.
(4) 3-Dehydroshikimate <=> Shikimate. Shikimate + NADP+ <=> 3-Dehydroshikimate + NADPH + H+ (R02413, EC 1.1.1.25). Catalysed by shikimate dehydrogenase: T8S45_11820.
(5) Shikimate => Shikimate 3-phosphate. ATP + Shikimate <=> ADP + Shikimate 3-phosphate (R02412, EC 2.7.1.71). Catalysed by shikimate kinase: T8S45_04880.
(6) Shikimate 3-phosphate <=> 5-O-(1-Carboxyvinyl)-3-phosphoshikimate. Phosphoenolpyruvate + Shikimate 3-phosphate <=> Orthophosphate + 5-O-(1-Carboxyvinyl)-3-phosphoshikimate (R03460, EC 2.5.1.19). Catalysed by 3-phosphoshikimate 1-carboxyvinyltransferase: aroA (T8S45_02970).
(7) 5-O-(1-Carboxyvinyl)-3-phosphoshikimate => Chorismate. 5-O-(1-Carboxyvinyl)-3-phosphoshikimate <=> Chorismate + Orthophosphate (R01714, EC 4.2.3.5). Catalysed by chorismate synthase: aroC (T8S45_00910).

## Tryptophan biosynthesis, chorismate => tryptophan (module M00023, complete in this genome)
(1) Chorismate => Anthranilate. Chorismate + Ammonia <=> Anthranilate + Pyruvate + H2O (R00985, EC 4.1.3.27). Catalysed by anthranilate synthase component I: T8S45_03880; anthranilate synthase component II: T8S45_03865. Alternatively: Chorismate + L-Glutamine <=> Anthranilate + Pyruvate + L-Glutamate (R00986, EC 4.1.3.27). Catalysed by anthranilate synthase component I: T8S45_03880; anthranilate synthase component II: T8S45_03865.
(2) Anthranilate <=> N-(5-Phospho-D-ribosyl)anthranilate. N-(5-Phospho-D-ribosyl)anthranilate + Diphosphate <=> Anthranilate + 5-Phospho-alpha-D-ribose 1-diphosphate (R01073, EC 2.4.2.18). Catalysed by anthranilate phosphoribosyltransferase: trpD (T8S45_03860).
(3) N-(5-Phospho-D-ribosyl)anthranilate <=> 1-(2-Carboxyphenylamino)-1-deoxy-D-ribulose 5-phosphate (R03509, EC 5.3.1.24). Catalysed by phosphoribosylanthranilate isomerase: T8S45_02870.
(4) 1-(2-Carboxyphenylamino)-1-deoxy-D-ribulose 5-phosphate <=> Indoleglycerol phosphate. 1-(2-Carboxyphenylamino)-1-deoxy-D-ribulose 5-phosphate <=> Indoleglycerol phosphate + CO2 + H2O (R03508, EC 4.1.1.48). Catalysed by indole-3-glycerol phosphate synthase: trpC (T8S45_03855).
(5) Indoleglycerol phosphate <=> L-Tryptophan. L-Serine + Indoleglycerol phosphate <=> L-Tryptophan + D-Glyceraldehyde 3-phosphate + H2O (R02722, EC 4.2.1.20). Catalysed by tryptophan synthase alpha chain: trpA (T8S45_02855); tryptophan synthase beta chain: trpB (T8S45_02865).

## Phenylalanine biosynthesis, chorismate => phenylpyruvate => phenylalanine (module M00024, partly present)
(1) Chorismate <=> Prephenate. Reaction R01715. No gene is listed for this step.
(2) Prephenate => Phenylpyruvate. Prephenate <=> Phenylpyruvate + H2O + CO2 (R01373, EC 4.2.1.51). Catalysed by prephenate dehydratase: T8S45_10695.
(3) Phenylpyruvate <=> L-Phenylalanine. L-Phenylalanine + 2-Oxoglutarate <=> Phenylpyruvate + L-Glutamate (R00694, EC 2.6.1.57). Catalysed by aromatic-amino-acid transaminase: T8S45_09455.

## Further reactions
* 3-(4-Hydroxyphenyl)pyruvate <=> L-Tyrosine. L-Tyrosine + 2-Oxoglutarate <=> 3-(4-Hydroxyphenyl)pyruvate + L-Glutamate (R00734, EC 2.6.1.57). Catalysed by aromatic-amino-acid transaminase: T8S45_09455.
* Prephenate => L-Arogenate. Oxaloacetate + L-Arogenate <=> L-Aspartate + Prephenate (R01731, EC 2.6.1.57). Catalysed by aromatic-amino-acid transaminase: T8S45_09455.
* L-Arogenate => L-Phenylalanine. L-Arogenate <=> L-Phenylalanine + H2O + CO2 (R00691, EC 4.2.1.51). Catalysed by prephenate dehydratase: T8S45_10695.
* Indoleglycerol phosphate <=> Indole. Indoleglycerol phosphate <=> Indole + D-Glyceraldehyde 3-phosphate (R02340, EC 4.2.1.20). Catalysed by tryptophan synthase alpha chain: trpA; tryptophan synthase beta chain: trpB.
* Indole => L-Tryptophan. L-Serine + Indole <=> L-Tryptophan + H2O (R00674, EC 4.2.1.20). Catalysed by tryptophan synthase alpha chain: trpA; tryptophan synthase beta chain: trpB.
* L-Phenylalanine => L-Tyrosine. Tetrahydrobiopterin + L-Phenylalanine + Oxygen <=> Dihydrobiopterin + L-Tyrosine + H2O (R01795, EC 1.14.16.1). Catalysed by phenylalanine-4-hydroxylase: phhA (T8S45_12600).

## Modules complete in this genome
* Shikimate pathway, phosphoenolpyruvate + erythrose-4P => chorismate (M00022)
* Tryptophan biosynthesis, chorismate => tryptophan (M00023)
